# Diterpenoid biosynthesis - Phragmites australis (common reed)
KEGG pathway paua00904
Organism: Phragmites australis (common reed) (Eukaryotes > Plants > Monocots > Grass family)
The steps and any description are KEGG's general ones. This genome's genes are matched to them by orthology.
Class: Metabolism > Metabolism of terpenoids and polyketides

Gibberellin A12 biosynthesis, plants, GAPP => GA12 (module M00927, complete in this genome):
Step 1: Geranylgeranyl diphosphate <=> ent-Copalyl diphosphate (R02068, EC 5.5.1.13). Catalysed by ent-copalyl diphosphate synthase: 133904112, 133907468, 133917926.
Step 2: ent-Copalyl diphosphate => ent-Kaurene. ent-Copalyl diphosphate <=> ent-Kaurene + Diphosphate (R05092, EC 4.2.3.19). Catalysed by ent-kaurene synthase: 133888950.
Step 3: ent-Kaurene => Kaur-16-en-18-ol. ent-Kaurene + [Reduced NADPH---hemoprotein reductase] + Oxygen <=> Kaur-16-en-18-ol + [Oxidized NADPH---hemoprotein reductase] + H2O (R06291, EC 1.14.14.86). Catalysed by ent-kaurene oxidase: 133883557.
Step 4: Kaur-16-en-18-ol => Kaur-16-en-18-al. Kaur-16-en-18-ol + [Reduced NADPH---hemoprotein reductase] + Oxygen <=> Kaur-16-en-18-al + [Oxidized NADPH---hemoprotein reductase] + 2 H2O (R06292, EC 1.14.14.86). Catalysed by ent-kaurene oxidase: 133883557.
Step 5: Kaur-16-en-18-al => Kaur-16-en-18-oic acid. Kaur-16-en-18-al + [Reduced NADPH---hemoprotein reductase] + Oxygen <=> Kaur-16-en-18-oic acid + [Oxidized NADPH---hemoprotein reductase] + H2O (R06293, EC 1.14.14.86). Catalysed by ent-kaurene oxidase: 133883557.
Step 6: Kaur-16-en-18-oic acid => ent-7alpha-Hydroxykaur-16-en-19-oic acid. Kaur-16-en-18-oic acid + [Reduced NADPH---hemoprotein reductase] + Oxygen <=> ent-7alpha-Hydroxykaur-16-en-19-oic acid + [Oxidized NADPH---hemoprotein reductase] + H2O (R06294, EC 1.14.14.107). Catalysed by ent-kaurenoic acid monooxygenase: 133926102, 133931005.
Step 7: ent-7alpha-Hydroxykaur-16-en-19-oic acid => Gibberellin A12 aldehyde. ent-7alpha-Hydroxykaur-16-en-19-oic acid + [Reduced NADPH---hemoprotein reductase] + Oxygen <=> Gibberellin A12 aldehyde + [Oxidized NADPH---hemoprotein reductase] + 2 H2O (R06295, EC 1.14.14.107). Catalysed by ent-kaurenoic acid monooxygenase: 133926102, 133931005.
Step 8: Gibberellin A12 aldehyde => Gibberellin A12. Gibberellin A12 aldehyde + [Reduced NADPH---hemoprotein reductase] + Oxygen <=> Gibberellin A12 + [Oxidized NADPH---hemoprotein reductase] + H2O (R06297, EC 1.14.14.107). Catalysed by ent-kaurenoic acid monooxygenase: 133926102, 133931005.

Gibberellin A4/A1 biosynthesis, plants, GA12/GA53 => GA4/GA1 (module M00928, complete in this genome):
Step 1: Gibberellin A12 => Gibberellin A15 open lactone. Gibberellin A12 + 2-Oxoglutarate + Oxygen <=> Gibberellin A15 open lactone + Succinate + CO2 (R06322, EC 1.14.11.12). Catalysed by gibberellin-44 dioxygenase: 133884688, 133909321, 133913827, 133914960, 133925984, 133928099.
Step 2: Gibberellin A15 open lactone => Gibberellin A24. Gibberellin A15 open lactone + 2-Oxoglutarate + Oxygen <=> Gibberellin A24 + Succinate + CO2 + H2O (R06323, EC 1.14.11.12). Catalysed by gibberellin-44 dioxygenase: 133884688, 133909321, 133913827, 133914960, 133925984, 133928099.
Step 3: Gibberellin A24 => Gibberellin A9. Gibberellin A24 <=> Gibberellin A9 + CO2 (R06326, EC 1.14.11.12). Catalysed by gibberellin-44 dioxygenase: 133884688, 133909321, 133913827, 133914960, 133925984, 133928099.
Step 4: Gibberellin A9 => Gibberellin A4. Gibberellin A9 + 2-Oxoglutarate + Oxygen <=> Gibberellin A4 + Succinate + CO2 (R06336, EC 1.14.11.15). Catalysed by gibberellin 3beta-dioxygenase: 133885362, 133897663, 133927961.
Step 5: New starting compound: Gibberellin A53 => Gibberellin A44 diacid. Gibberellin A53 + 2-Oxoglutarate + Oxygen <=> Gibberellin A44 diacid + Succinate + CO2 (R05097, EC 1.14.11.12). Catalysed by gibberellin-44 dioxygenase: 133884688, 133909321, 133913827, 133914960, 133925984, 133928099.
Step 6: Gibberellin A44 diacid => Gibberellin A19. Gibberellin A44 diacid + 2-Oxoglutarate + Oxygen <=> Gibberellin A19 + Succinate + CO2 + H2O (R03806, EC 1.14.11.12). Catalysed by gibberellin-44 dioxygenase: 133884688, 133909321, 133913827, 133914960, 133925984, 133928099.
Step 7: Gibberellin A19 => Gibberellin A20. Gibberellin A19 + 2 2-Oxoglutarate + 2 Oxygen <=> Gibberellin A20 + 3 CO2 + 2 Succinate + H2O (R03807, EC 1.14.11.12). Catalysed by gibberellin-44 dioxygenase: 133884688, 133909321, 133913827, 133914960, 133925984, 133928099.
Step 8: Gibberellin A20 => Gibberellin A1. Gibberellin A20 + 2-Oxoglutarate + Oxygen <=> Gibberellin A1 + Succinate + CO2 (R03009, EC 1.14.11.15). Catalysed by gibberellin 3beta-dioxygenase: 133885362, 133897663, 133927961.

Further reactions:
  Geranylgeranyl diphosphate <=> 9alpha-Copalyl diphosphate (R06312, EC 5.5.1.14). Catalysed by syn-copalyl-diphosphate synthase: 133899652, 133899791.
  Stemod-13(17)-ene => syn-Stemoden-19-oate. Stemod-13(17)-ene + 3 Oxygen + 3 [Reduced NADPH---hemoprotein reductase] <=> syn-Stemoden-19-oate + 3 [Oxidized NADPH---hemoprotein reductase] + 4 H2O (R09921, EC 1.14.14.111). Catalysed by 9beta-pimara-7,15-diene oxidase: 133898271, 133899660, 133915670.
  9alpha-Copalyl diphosphate => 9beta-Pimara-7,15-diene. 9alpha-Copalyl diphosphate <=> 9beta-Pimara-7,15-diene + Diphosphate (R09117, EC 4.2.3.35). Catalysed by syn-pimara-7,15-diene synthase: 133899288.
  9beta-Pimara-7,15-diene => 9beta-Pimara-7,15-dien-19-oate. 9beta-Pimara-7,15-diene + 3 Oxygen + 3 [Reduced NADPH---hemoprotein reductase] <=> 9beta-Pimara-7,15-dien-19-oate + 3 [Oxidized NADPH---hemoprotein reductase] + 4 H2O (R09865, EC 1.14.14.111). Catalysed by 9beta-pimara-7,15-diene oxidase: 133898271, 133899660, 133915670.
  (E,E)-Geranyllinalool <=> (E,E)-4,8,12-Trimethyltrideca-1,3,7,11-tetraene. (E,E)-Geranyllinalool + [Reduced NADPH---hemoprotein reductase] + Oxygen <=> (E,E)-4,8,12-Trimethyltrideca-1,3,7,11-tetraene + But-3-en-2-one + [Oxidized NADPH---hemoprotein reductase] + 2 H2O (R10562, EC 1.14.14.58). Catalysed by trimethyltridecatetraene synthase: 133889930, 133904574.
  ent-7alpha-Hydroxykaur-16-en-19-oic acid => 6beta,7beta-Dihydroxykaurenoic acid. ent-7alpha-Hydroxykaur-16-en-19-oic acid + [Reduced NADPH---hemoprotein reductase] + Oxygen <=> 6beta,7beta-Dihydroxykaurenoic acid + [Oxidized NADPH---hemoprotein reductase] + H2O (R06296, EC 1.14.14.107). Catalysed by ent-kaurenoic acid monooxygenase: 133926102, 133931005.
  Gibberellin A4 => Gibberellin A34. Gibberellin A4 + 2-Oxoglutarate + Oxygen <=> Gibberellin A34 + Succinate + CO2 (R06338, EC 1.14.11.13). Catalysed by gibberellin 2beta-dioxygenase: 133884252, 133884296, 133885403, 133885428, 133887807, 133888123, 133891122, 133893163, 133893173, 133908774, 133919024, 133919367, 133921094, 133921722, 133924605, 133928612, 133929223, 133929773, 133929908, 133930960.
  Gibberellin A34 <=> Gibberellin A34-catabolite (R06342, EC 1.14.11.13). Catalysed by gibberellin 2beta-dioxygenase: 133884252, 133884296, 133885403, 133885428, 133887807, 133888123, 133891122, 133893163, 133893173, 133908774, 133919024, 133919367, 133921094, 133921722, 133924605, 133928612, 133929223, 133929773, 133929908, 133930960.
  Gibberellin A1 => Gibberellin A8. Gibberellin A1 + 2-Oxoglutarate + Oxygen <=> Gibberellin A8 + Succinate + CO2 (R03008, EC 1.14.11.13). Catalysed by gibberellin 2beta-dioxygenase: 133884252, 133884296, 133885403, 133885428, 133887807, 133888123, 133891122, 133893163, 133893173, 133908774, 133919024, 133919367, 133921094, 133921722, 133924605, 133928612, 133929223, 133929773, 133929908, 133930960.
  Gibberellin A8 <=> Gibberellin A8-catabolite (R06345, EC 1.14.11.13). Catalysed by gibberellin 2beta-dioxygenase: 133884252, 133884296, 133885403, 133885428, 133887807, 133888123, 133891122, 133893163, 133893173, 133908774, 133919024, 133919367, 133921094, 133921722, 133924605, 133928612, 133929223, 133929773, 133929908, 133930960.
  Gibberellin A20 => Gibberellin A29. Gibberellin A20 + 2-Oxoglutarate + Oxygen <=> Gibberellin A29 + Succinate + CO2 (R03809, EC 1.14.11.13). Catalysed by gibberellin 2beta-dioxygenase: 133884252, 133884296, 133885403, 133885428, 133887807, 133888123, 133891122, 133893163, 133893173, 133908774, 133919024, 133919367, 133921094, 133921722, 133924605, 133928612, 133929223, 133929773, 133929908, 133930960.
  Gibberellin A29 <=> Gibberellin A29-catabolite (R06344, EC 1.14.11.13). Catalysed by gibberellin 2beta-dioxygenase: 133884252, 133884296, 133885403, 133885428, 133887807, 133888123, 133891122, 133893163, 133893173, 133908774, 133919024, 133919367, 133921094, 133921722, 133924605, 133928612, 133929223, 133929773, 133929908, 133930960.
  Gibberellin A9 => Gibberellin A51. Gibberellin A9 + 2-Oxoglutarate + Oxygen <=> Gibberellin A51 + Succinate + CO2 (R06337, EC 1.14.11.13). Catalysed by gibberellin 2beta-dioxygenase: 133884252, 133884296, 133885403, 133885428, 133887807, 133888123, 133891122, 133893163, 133893173, 133908774, 133919024, 133919367, 133921094, 133921722, 133924605, 133928612, 133929223, 133929773, 133929908, 133930960.
  Gibberellin A51 <=> Gibberellin A51-catabolite (R06343, EC 1.14.11.13). Catalysed by gibberellin 2beta-dioxygenase: 133884252, 133884296, 133885403, 133885428, 133887807, 133888123, 133891122, 133893163, 133893173, 133908774, 133919024, 133919367, 133921094, 133921722, 133924605, 133928612, 133929223, 133929773, 133929908, 133930960.

Modules complete in this genome:
  Gibberellin A12 biosynthesis, plants, GAPP => GA12 (M00927)
  Gibberellin A4/A1 biosynthesis, plants, GA12/GA53 => GA4/GA1 (M00928)
